Organism: Caldanaerobacter subterraneus sub tengcongensis MB4, genome GCF_000007085.1 (Clostridia); 7 of 9 orthologous groups of one pathway present.

- SecA, Preprotein translocase subunit SecA (COG0653): TTE_RS02485 (WP_031314145.1, 898 aa)
- SecE, Preprotein translocase subunit SecE (COG0690): TTE_RS11015 (WP_011026352.1, 66 aa)
- SecG, Protein translocase subunit SecG (COG1314): TTE_RS08450 (WP_011025954.1, 79 aa)
- SecY, Preprotein translocase subunit SecY (COG0201): TTE_RS10850 (WP_011026319.1, 418 aa)
- Srp, Signal recognition particle GTPase Srp/Ffh (COG0541): TTE_RS06990 (WP_031314007.1, 446 aa)
- FtsY, Signal recognition particle GTPase FtsY (COG0552): TTE_RS07000 (WP_011025731.1, 295 aa)
- YidC, Membrane protein insertase Oxa1/YidC/SpoIIIJ (COG0706): TTE_RS13255 (WP_011026760.1, 206 aa)
Not found in this genome: SecB (COG1952), Oxa1 (COG1422)

Pathway or system: Sec pathway.
